RNA processing > pre-RNA splicing > spliceosome-associated non-snRNP MOS4-associated complex (MAC) > associated components > component MAC7
Physcomitrium patens, MapMan bin assignment (MapMan store resource 542)

Identifier: 16.1.3.2.3
Parent bin: RNA processing > pre-RNA splicing > spliceosome-associated non-snRNP MOS4-associated complex (MAC) > associated components

Genes assigned to this bin (1):
- pp3c21_9820v3.1
